Organism: Chenopodium quinoa
Source: MapMan bin assignment (MapMan store resource 546)

Genes assigned to this bin (4):
aur62003203-ra, aur62025587-ra, aur62001371-ra, aur62008020-ra

MapMan bin: Solute transport > channels > MCU calcium uniporter complex > channel component MCU
Identifier: 24.3.15.1
Parent bin: Solute transport > channels > MCU calcium uniporter complex
